# Cell wall organisation > cellulose > cellulose synthase complex (CSC) > CSC trafficking > G-protein-coupled receptor-like regulator *(7TM)

Organism: Solanum tuberosum
Source: MapMan bin assignment (Mercator4 v7, UniTato)

Genes assigned to this bin (6):
- Soltu.DM.03G021720
- Soltu.DM.04G019620
- Soltu.DM.06G014150
- Soltu.DM.08G005080
- Soltu.DM.09G007200
- Soltu.DM.10G023680

Identifier: 21.1.1.3.3
Parent bin: Cell wall organisation > cellulose > cellulose synthase complex (CSC) > CSC trafficking
